Organism: Leptospira congkakensis. Proteins placed by automatic annotation (unreviewed entries).

Sub-pathway: L-serine from 3-phospho-D-glycerate
Step 1 of 3: phosphoglycerate dehydrogenase (EC 1.1.1.95); 2-oxoglutarate reductase (EC 1.1.1.399). Genes: EHQ69_10380 (A0A4Z1A624)
  (2R)-3-phosphoglycerate + NAD(+) = 3-phosphooxypyruvate + NADH + H(+) [RHEA:12641]
  (R)-2-hydroxyglutarate + NAD(+) = 2-oxoglutarate + NADH + H(+) [RHEA:49612]
Step 2 of 3: phosphoserine transaminase (EC 2.6.1.52). Genes: serC (EHQ69_01050, A0A4Z1AJM2)
  O-phospho-L-serine + 2-oxoglutarate = 3-phosphooxypyruvate + L-glutamate [RHEA:14329]
  4-(phosphooxy)-L-threonine + 2-oxoglutarate = (R)-3-hydroxy-2-oxo-4-phosphooxybutanoate + L-glutamate [RHEA:16573]
Step 3 of 3: phosphoserine phosphatase (EC 3.1.3.3). Genes: serB (EHQ69_16600, A0A4Z1ABQ6)
  O-phospho-L-serine + H2O = L-serine + phosphate [RHEA:21208]
  O-phospho-D-serine + H2O = D-serine + phosphate [RHEA:24873]

Pathway: L-serine biosynthesis (amino-acid biosynthesis) in Leptospira congkakensis.
